Riboflavin/FAD biosynthesis in Skermania piniformis DSM 43998

Genome GCF_019285775.1 (Actinomycetota); 8 of 12 orthologous groups present.

- ribA, GTP cyclohydrolase II (COG0807; EC 3.5.4.25): KV203_RS09385 (WP_066468213.1, 418 aa)
  GTP + 4 H2O = 2,5-diamino-6-hydroxy-4-(5-phosphoribosylamino)-pyrimidine + formate + 2 phosphate + 3 H(+)
- ArfB, 2-amino-5-formylamino-6-ribosylaminopyrimidin-4-one 5'-monophosphate deformylase (COG1402; EC 3.5.1.102): KV203_RS03680 (WP_246600916.1, 231 aa)
  2-amino-5-formylamino-6-(5-phospho-D-ribosylamino)pyrimidin-4(3H)-one + H2O = 2,5-diamino-6-(1-D-ribosylamino)pyrimidin-4(3H)-one 5'-phosphate + formate + H(+)
- RibD1, Diaminohydroxyphosphoribosylaminopyrimidine deaminase (COG0117; EC 3.5.4.26): KV203_RS09375 (WP_066468322.1, 331 aa)
  2,5-diamino-6-hydroxy-4-(5-phosphoribosylamino)-pyrimidine + H2O + H(+) = 5-amino-6-(5-phospho-D-ribosylamino)uracil + NH4(+)
- RibD2, 5-amino-6-(5-phosphoribosylamino)uracil reductase (COG1985; EC 1.1.1.193): KV203_RS07870 (WP_157079849.1, 243 aa), KV203_RS09375 (WP_066468322.1, 331 aa)
  5-amino-6-(5-phospho-D-ribitylamino)uracil + NADP(+) = 5-amino-6-(5-phospho-D-ribosylamino)uracil + NADPH + H(+)
- RibB, 3,4-dihydroxy-2-butanone 4-phosphate synthase (COG0108; EC 4.1.99.12): KV203_RS09385 (WP_066468213.1, 418 aa)
  D-ribulose 5-phosphate = (2S)-2-hydroxy-3-oxobutyl phosphate + formate + H(+)
- RibE, 6,7-dimethyl-8-ribityllumazine synthase (COG0054; EC 2.5.1.78): KV203_RS09390 (WP_066468215.1, 164 aa)
  (2S)-2-hydroxy-3-oxobutyl phosphate + 5-amino-6-(D-ribitylamino)uracil = 6,7-dimethyl-8-(1-D-ribityl)lumazine + phosphate + 2 H2O + H(+)
- RibC, Riboflavin synthase (COG0307; EC 2.5.1.9): KV203_RS09380 (WP_066468324.1, 201 aa)
  2 6,7-dimethyl-8-(1-D-ribityl)lumazine + H(+) = 5-amino-6-(D-ribitylamino)uracil + riboflavin
- RibF1, FAD synthase (COG0196; EC 2.7.7.2): KV203_RS11720 (WP_066470833.1, 330 aa)
  FMN + ATP + H(+) = FAD + diphosphate
Not found in this genome: gch3 (COG2429), RibCA (COG1731), RifK (COG1339), RibL (COG0615)
